EMBL GEMs Desulfovibrio ferrireducens DSM 16995: Cysteine Metabolism
Organism: Desulfovibrio ferrireducens DSM 16995
11 reactions and 19 genes.
The model file names no subsystems; reactions are grouped by the subsystem or pathway that their identifiers have in BiGG, VMH, KEGG or MetaCyc, so a group may be only a fragment of its pathway.

1. Alanyl aminopeptidase (cys-gly), EC 3.4.13.18
   Cys-Gly + H2O -> L-Cysteine + Glycine  (cytosol)
   Genes: WP_092161523.1 or WP_092162639.1

2. Cysteine Desulfhydrase, EC 4.4.1.8
   L-Cysteine + H2O -> Hydrogen sulfide + Ammonium + Pyruvate  (cytosol)
   Genes: WP_092158442.1 or WP_092162550.1

3. Cysteine synthase, EC 2.5.1.65
   O-Acetyl-L-serine + Hydrogen sulfide -> Acetate + L-Cysteine + H+  (cytosol)
   Genes: WP_092157715.1 or WP_092162321.1

4. Cysteine transaminase, EC 2.6.1.3
   2-Oxoglutarate + L-Cysteine <-> L-Glutamate + Mercaptopyruvate  (cytosol)
   Genes: WP_092161454.1

5. Sulfate adenyltransferase, EC 2.7.7.4
   ATP + GTP + H2O + Sulfate -> Adenosine 5'-phosphosulfate + GDP + Phosphate + Diphosphate  (cytosol)
   Genes: WP_092159632.1

6. Adenylyl-sulfate kinase, EC 2.7.1.25
   Adenosine 5'-phosphosulfate + ATP -> ADP + H+ + 3'-Phosphoadenylyl sulfate  (cytosol)
   Genes: WP_092158278.1 or WP_092160917.1 or WP_092161006.1

7. Phosphoadenylyl-sulfate reductase (thioredoxin), EC 1.8.4.8
   3'-Phosphoadenylyl sulfate + Reduced thioredoxin -> 2 H+ + Adenosine 3',5'-bisphosphate + Sulfite + Oxidized thioredoxin  (cytosol)
   Genes: WP_092159299.1 or WP_092160298.1 or WP_092163361.1

8. 3',5'-bisphosphate nucleotidase, EC 3.1.3.7
   H2O + Adenosine 3',5'-bisphosphate -> AMP + Phosphate  (cytosol)
   Genes: WP_092159685.1 or WP_092161547.1

9. Serine O-acetyltransferase, EC 2.3.1.30
   Acetyl-CoA + L-Serine <-> O-Acetyl-L-serine + CoA  (cytosol)
   Genes: WP_092157713.1 or WP_092158306.1

10. O-acetyl-L-serine sulfhydrylase, EC 2.5.1.47
   O-Acetyl-L-serine + Thiosulfate -> Acetate + S-Sulfo-L-cysteine  (cytosol)
   Genes: WP_092159655.1

11. S-sulfo-L-cysteine sulfite lyase
   2 Reduced glutathione + S-Sulfo-L-cysteine -> L-Cysteine + Oxidized glutathione + H+ + Sulfite  (cytosol)

Genes: WP_092158278.1, WP_092160917.1, WP_092161006.1, WP_092161523.1, WP_092162639.1, WP_092159685.1, WP_092161547.1, WP_092158442.1, WP_092162550.1, WP_092157715.1, WP_092162321.1, WP_092161454.1, WP_092159299.1, WP_092160298.1, WP_092163361.1, WP_092159632.1, WP_092157713.1, WP_092158306.1, WP_092159655.1